Pathway: Ribosome - Eriocheir sinensis (Chinese mitten crab)
KEGG pathway esn03010
Organism: Eriocheir sinensis (Chinese mitten crab) (Eukaryotes > Animals > other Arthropods > Crustaceans)
Derived from the reference map by orthology, which does not show that the pathway is active here.
Class: Genetic Information Processing > Translation

Genes:
  126988886: small subunit ribosomal RNA [K01979]
  126989354: small subunit ribosomal RNA [K01979]
  126989782: small subunit ribosomal RNA [K01979]
  126989993: small subunit ribosomal RNA [K01979]
  126990123: small subunit ribosomal RNA [K01979]
  126990486: small subunit ribosomal RNA [K01979]
  126991272: small subunit ribosomal RNA [K01979]
  126991290: small subunit ribosomal RNA [K01979]
  126991296: small subunit ribosomal RNA [K01979]
  126991950: small subunit ribosomal RNA [K01979]
  126991982: small subunit ribosomal RNA [K01979]
  126994786: small subunit ribosomal RNA [K01979]
  126994859: small subunit ribosomal RNA [K01979]
  127003169: small subunit ribosomal RNA [K01979]
  126983424: large subunit ribosomal RNA [K01982]
  126988972: large subunit ribosomal RNA [K01982]
  126988973: large subunit ribosomal RNA [K01982]
  126989783: large subunit ribosomal RNA [K01982]
  126990487: large subunit ribosomal RNA [K01982]
  126991277: large subunit ribosomal RNA [K01982]
  126991590: large subunit ribosomal RNA [K01982]
  126991983: large subunit ribosomal RNA [K01982]
  126994860: large subunit ribosomal RNA [K01982]
  126981381: 5S ribosomal RNA [K01981]
  126982384: 5S ribosomal RNA [K01981]
  126982392: 5S ribosomal RNA [K01981]
  126982393: 5S ribosomal RNA [K01981]
  126982421: 5S ribosomal RNA [K01981]
  126982436: 5S ribosomal RNA [K01981]
  126982442: 5S ribosomal RNA [K01981]
  126982450: 5S ribosomal RNA [K01981]
  126983382: 5S ribosomal RNA [K01981]
  126983383: 5S ribosomal RNA [K01981]
  126983384: 5S ribosomal RNA [K01981]
  126983385: 5S ribosomal RNA [K01981]
  126983386: 5S ribosomal RNA [K01981]
  126983387: 5S ribosomal RNA [K01981]
  126983388: 5S ribosomal RNA [K01981]
  126983389: 5S ribosomal RNA [K01981]
  126983390: 5S ribosomal RNA [K01981]
  126983391: 5S ribosomal RNA [K01981]
  126983392: 5S ribosomal RNA [K01981]
  126983393: 5S ribosomal RNA [K01981]
  126983394: 5S ribosomal RNA [K01981]
  126983395: 5S ribosomal RNA [K01981]
  126983396: 5S ribosomal RNA [K01981]
  126983397: 5S ribosomal RNA [K01981]
  126983398: 5S ribosomal RNA [K01981]
  126983399: 5S ribosomal RNA [K01981]
  126983400: 5S ribosomal RNA [K01981]
  126983401: 5S ribosomal RNA [K01981]
  126983402: 5S ribosomal RNA [K01981]
  126983403: 5S ribosomal RNA [K01981]
  126983404: 5S ribosomal RNA [K01981]
  126983405: 5S ribosomal RNA [K01981]
  126983406: 5S ribosomal RNA [K01981]
  126983407: 5S ribosomal RNA [K01981]
  126983408: 5S ribosomal RNA [K01981]
  126983409: 5S ribosomal RNA [K01981]
  126983410: 5S ribosomal RNA [K01981]
  126983411: 5S ribosomal RNA [K01981]
  126983412: 5S ribosomal RNA [K01981]
  126983413: 5S ribosomal RNA [K01981]
  126983414: 5S ribosomal RNA [K01981]
  126983415: 5S ribosomal RNA [K01981]
  126983416: 5S ribosomal RNA [K01981]
  126983423: 5S ribosomal RNA [K01981]
  126985987: 5S ribosomal RNA [K01981]
  126989238: 5S ribosomal RNA [K01981]
  126990020: 5S ribosomal RNA [K01981]
  126990757: 5S ribosomal RNA [K01981]
  126990758: 5S ribosomal RNA [K01981]
  126990759: 5S ribosomal RNA [K01981]
  126990760: 5S ribosomal RNA [K01981]
  126990761: 5S ribosomal RNA [K01981]
  126990762: 5S ribosomal RNA [K01981]
  126990763: 5S ribosomal RNA [K01981]
  126990764: 5S ribosomal RNA [K01981]
  126990766: 5S ribosomal RNA [K01981]
  126990767: 5S ribosomal RNA [K01981]
  126990768: 5S ribosomal RNA [K01981]
  126990769: 5S ribosomal RNA [K01981]
  126991206: 5S ribosomal RNA [K01981]
  126991582: 5S ribosomal RNA [K01981]
  126991651: 5S ribosomal RNA [K01981]
  126992250: 5S ribosomal RNA [K01981]
  126992251: 5S ribosomal RNA [K01981]
  126992313: 5S ribosomal RNA [K01981]
  126992314: 5S ribosomal RNA [K01981]
  126992365: 5S ribosomal RNA [K01981]
  126992588: 5S ribosomal RNA [K01981]
  126992589: 5S ribosomal RNA [K01981]
  126993107: 5S ribosomal RNA [K01981]
  126996915: 5S ribosomal RNA [K01981]
  126996920: 5S ribosomal RNA [K01981]
  126996926: 5S ribosomal RNA [K01981]
  126996930: 5S ribosomal RNA [K01981]
  126996935: 5S ribosomal RNA [K01981]
  126996939: 5S ribosomal RNA [K01981]
  126996945: 5S ribosomal RNA [K01981]
  126996947: 5S ribosomal RNA [K01981]
  126996954: 5S ribosomal RNA [K01981]
  126996959: 5S ribosomal RNA [K01981]
  126996964: 5S ribosomal RNA [K01981]
  126996966: 5S ribosomal RNA [K01981]
  126996972: 5S ribosomal RNA [K01981]
  126996973: 5S ribosomal RNA [K01981]
  126996979: 5S ribosomal RNA [K01981]
  126996982: 5S ribosomal RNA [K01981]
  126996983: 5S ribosomal RNA [K01981]
  126996984: 5S ribosomal RNA [K01981]
  126996985: 5S ribosomal RNA [K01981]
  126996986: 5S ribosomal RNA [K01981]
  126996990: 5S ribosomal RNA [K01981]
  126996994: 5S ribosomal RNA [K01981]
  126996998: 5S ribosomal RNA [K01981]
  126997001: 5S ribosomal RNA [K01981]
  126997004: 5S ribosomal RNA [K01981]
  126997010: 5S ribosomal RNA [K01981]
  126997015: 5S ribosomal RNA [K01981]
  126997019: 5S ribosomal RNA [K01981]
  126997024: 5S ribosomal RNA [K01981]
  126997031: 5S ribosomal RNA [K01981]
  126997035: 5S ribosomal RNA [K01981]
  126997037: 5S ribosomal RNA [K01981]
  126997040: 5S ribosomal RNA [K01981]
  126997046: 5S ribosomal RNA [K01981]
  126997052: 5S ribosomal RNA [K01981]
  126997059: 5S ribosomal RNA [K01981]
  126997064: 5S ribosomal RNA [K01981]
  126997068: 5S ribosomal RNA [K01981]
  126997073: 5S ribosomal RNA [K01981]
  126997078: 5S ribosomal RNA [K01981]
  126997081: 5S ribosomal RNA [K01981]
  126997082: 5S ribosomal RNA [K01981]
  126997086: 5S ribosomal RNA [K01981]
  126997091: 5S ribosomal RNA [K01981]
  126997098: 5S ribosomal RNA [K01981]
  126997101: 5S ribosomal RNA [K01981]
  126997107: 5S ribosomal RNA [K01981]
  126997115: 5S ribosomal RNA [K01981]
  126997121: 5S ribosomal RNA [K01981]
  126997127: 5S ribosomal RNA [K01981]
  126997134: 5S ribosomal RNA [K01981]
  126997140: 5S ribosomal RNA [K01981]
  126997148: 5S ribosomal RNA [K01981]
  126997156: 5S ribosomal RNA [K01981]
  126997164: 5S ribosomal RNA [K01981]
  126997172: 5S ribosomal RNA [K01981]
  126997180: 5S ribosomal RNA [K01981]
  126997185: 5S ribosomal RNA [K01981]
  126997193: 5S ribosomal RNA [K01981]
  126997200: 5S ribosomal RNA [K01981]
  126997209: 5S ribosomal RNA [K01981]
  126997220: 5S ribosomal RNA [K01981]
  126997231: 5S ribosomal RNA [K01981]
  126997238: 5S ribosomal RNA [K01981]
  126997244: 5S ribosomal RNA [K01981]
  126997251: 5S ribosomal RNA [K01981]
  126997258: 5S ribosomal RNA [K01981]
  126997265: 5S ribosomal RNA [K01981]
  126997273: 5S ribosomal RNA [K01981]
  126997280: 5S ribosomal RNA [K01981]
  126997282: 5S ribosomal RNA [K01981]
  126997285: 5S ribosomal RNA [K01981]
  126997289: 5S ribosomal RNA [K01981]
  126997294: 5S ribosomal RNA [K01981]
  126997299: 5S ribosomal RNA [K01981]
  126997305: 5S ribosomal RNA [K01981]
  126997312: 5S ribosomal RNA [K01981]
  126997314: 5S ribosomal RNA [K01981]
  126997315: 5S ribosomal RNA [K01981]
  126997316: 5S ribosomal RNA [K01981]
  126997317: 5S ribosomal RNA [K01981]
  126997323: 5S ribosomal RNA [K01981]
  126997325: 5S ribosomal RNA [K01981]
  126997330: 5S ribosomal RNA [K01981]
  126997335: 5S ribosomal RNA [K01981]
  126997336: 5S ribosomal RNA [K01981]
  126997339: 5S ribosomal RNA [K01981]
  126997344: 5S ribosomal RNA [K01981]
  126997346: 5S ribosomal RNA [K01981]
  126997352: 5S ribosomal RNA [K01981]
  126997356: 5S ribosomal RNA [K01981]
  126997359: 5S ribosomal RNA [K01981]
  126997365: 5S ribosomal RNA [K01981]
  126997372: 5S ribosomal RNA [K01981]
  126997379: 5S ribosomal RNA [K01981]
  126997381: 5S ribosomal RNA [K01981]
  126997386: 5S ribosomal RNA [K01981]
  126997392: 5S ribosomal RNA [K01981]
  126997397: 5S ribosomal RNA [K01981]
  126997403: 5S ribosomal RNA [K01981]
  126997408: 5S ribosomal RNA [K01981]
  126997411: 5S ribosomal RNA [K01981]
  126997415: 5S ribosomal RNA [K01981]
  126997420: 5S ribosomal RNA [K01981]
  126997424: 5S ribosomal RNA [K01981]
  126997429: 5S ribosomal RNA [K01981]
  126997436: 5S ribosomal RNA [K01981]
  126997440: 5S ribosomal RNA [K01981]
  126997445: 5S ribosomal RNA [K01981]
  126997449: 5S ribosomal RNA [K01981]
  126997454: 5S ribosomal RNA [K01981]
  126997459: 5S ribosomal RNA [K01981]
  126997462: 5S ribosomal RNA [K01981]
  126997468: 5S ribosomal RNA [K01981]
  126997471: 5S ribosomal RNA [K01981]
  126997478: 5S ribosomal RNA [K01981]
  126997485: 5S ribosomal RNA [K01981]
  126997490: 5S ribosomal RNA [K01981]
  126997493: 5S ribosomal RNA [K01981]
  126997496: 5S ribosomal RNA [K01981]
  126997500: 5S ribosomal RNA [K01981]
  126997505: 5S ribosomal RNA [K01981]
  126997512: 5S ribosomal RNA [K01981]
  126997514: 5S ribosomal RNA [K01981]
  126997535: 5S ribosomal RNA [K01981]
  126997586: 5S ribosomal RNA [K01981]
  126997603: 5S ribosomal RNA [K01981]
  126997643: 5S ribosomal RNA [K01981]
  126997647: 5S ribosomal RNA [K01981]
  126997650: 5S ribosomal RNA [K01981]
  126997655: 5S ribosomal RNA [K01981]
  126997658: 5S ribosomal RNA [K01981]
  126997665: 5S ribosomal RNA [K01981]
  126997670: 5S ribosomal RNA [K01981]
  126997678: 5S ribosomal RNA [K01981]
  126997684: 5S ribosomal RNA [K01981]
  126997688: 5S ribosomal RNA [K01981]
  126997691: 5S ribosomal RNA [K01981]
  126997695: 5S ribosomal RNA [K01981]
  126997700: 5S ribosomal RNA [K01981]
  126997704: 5S ribosomal RNA [K01981]
  126997708: 5S ribosomal RNA [K01981]
  126997714: 5S ribosomal RNA [K01981]
  126997716: 5S ribosomal RNA [K01981]
  126997718: 5S ribosomal RNA [K01981]
  126997719: 5S ribosomal RNA [K01981]
  126997721: 5S ribosomal RNA [K01981]
  126997726: 5S ribosomal RNA [K01981]
  126997733: 5S ribosomal RNA [K01981]
  126997742: 5S ribosomal RNA [K01981]
  126997750: 5S ribosomal RNA [K01981]
  126997757: 5S ribosomal RNA [K01981]
  126997762: 5S ribosomal RNA [K01981]
  126997772: 5S ribosomal RNA [K01981]
  126997783: 5S ribosomal RNA [K01981]
  126997790: 5S ribosomal RNA [K01981]
  126997798: 5S ribosomal RNA [K01981]
  126997804: 5S ribosomal RNA [K01981]
  126997809: 5S ribosomal RNA [K01981]
  126997817: 5S ribosomal RNA [K01981]
  126997826: 5S ribosomal RNA [K01981]
  127000132: 5S ribosomal RNA [K01981]
  127000133: 5S ribosomal RNA [K01981]
  127000134: 5S ribosomal RNA [K01981]
  127000135: 5S ribosomal RNA [K01981]
  127000136: 5S ribosomal RNA [K01981]
  127000137: 5S ribosomal RNA [K01981]
  127000138: 5S ribosomal RNA [K01981]
  127000139: 5S ribosomal RNA [K01981]
  127000140: 5S ribosomal RNA [K01981]
  127000141: 5S ribosomal RNA [K01981]
  127000142: 5S ribosomal RNA [K01981]
  127000143: 5S ribosomal RNA [K01981]
  127000144: 5S ribosomal RNA [K01981]
  127000145: 5S ribosomal RNA [K01981]
  127000146: 5S ribosomal RNA [K01981]
  127000147: 5S ribosomal RNA [K01981]
  127000148: 5S ribosomal RNA [K01981]
  127000153: 5S ribosomal RNA [K01981]
  127000154: 5S ribosomal RNA [K01981]
  127000155: 5S ribosomal RNA [K01981]
  127003938: 5S ribosomal RNA [K01981]
  127003939: 5S ribosomal RNA [K01981]
  127003940: 5S ribosomal RNA [K01981]
  127003941: 5S ribosomal RNA [K01981]
  127003942: 5S ribosomal RNA [K01981]
  127003943: 5S ribosomal RNA [K01981]
  127003944: 5S ribosomal RNA [K01981]
  127003945: 5S ribosomal RNA [K01981]
  127003950: 5S ribosomal RNA [K01981]
  127003952: 5S ribosomal RNA [K01981]
  127003953: 5S ribosomal RNA [K01981]
  127003954: 5S ribosomal RNA [K01981]
  127006484: 5S ribosomal RNA [K01981]
  127006485: 5S ribosomal RNA [K01981]
  127006486: 5S ribosomal RNA [K01981]
  127006488: 5S ribosomal RNA [K01981]
  127006489: 5S ribosomal RNA [K01981]
  127006490: 5S ribosomal RNA [K01981]
  127006491: 5S ribosomal RNA [K01981]
  127010251: 5S ribosomal RNA [K01981]
  127010252: 5S ribosomal RNA [K01981]
  127010253: 5S ribosomal RNA [K01981]
  127010254: 5S ribosomal RNA [K01981]
  127010255: 5S ribosomal RNA [K01981]
  127010256: 5S ribosomal RNA [K01981]
  127010257: 5S ribosomal RNA [K01981]
  127010258: 5S ribosomal RNA [K01981]
  127010259: 5S ribosomal RNA [K01981]
  127010260: 5S ribosomal RNA [K01981]
  127010261: 5S ribosomal RNA [K01981]
  127010262: 5S ribosomal RNA [K01981]
  127010266: 5S ribosomal RNA [K01981]
  127010267: 5S ribosomal RNA [K01981]
  127010268: 5S ribosomal RNA [K01981]
  s-rRNA: s-rRNA [K26191]
  l-rRNA: l-rRNA [K26192]
  sta (127008856): 40S ribosomal protein SA-like [K02998]
  RpS2 (127006634): 40S ribosomal protein S2 [K02981]
  126990576: 40S ribosomal protein S3 [K02985]
  127007477: 40S ribosomal protein S3-like [K02985]
  RpS3A (126999266): 40S ribosomal protein S3a-like isoform X1 [K02984]
  RpS4 (127006981): 40S ribosomal protein S4-like [K02987]
  126988616: uncharacterized protein LOC126988616 [K02989]
  RpS6 (127004854): 40S ribosomal protein S6-like [K02991]
  RpS7 (126984512): 40S ribosomal protein S7-like [K02993]
  RpS8 (126985634): 40S ribosomal protein S8 [K02995]
  RpS9 (127000896): 40S ribosomal protein S9-like [K02997]
  126998149: 40S ribosomal protein S10-like isoform X1 [K02947]
  RpS11 (127004641): 40S ribosomal protein S11-like isoform X1 [K02949]
  RpS12 (126981310): 40S ribosomal protein S12-like [K02951]
  RpS13 (127009813): 40S ribosomal protein S13 [K02953]
  127006736: 40S ribosomal protein S14 [K02955]
  RpS15 (127001492): 40S ribosomal protein S15-like [K02958]
  127005184: 40S ribosomal protein S15Aa [K02957]
  RpS16 (126999400): 40S ribosomal protein S16 [K02960]
  RpS17 (127002355): 40S ribosomal protein S17-like [K02962]
  126995304: 40S ribosomal protein S19-like [K02966]
  RpS20 (126984560): 40S ribosomal protein S20-like [K02969]
  RpS21 (127007468): 40S ribosomal protein S21-like [K02971]
  RpS23 (126999399): 40S ribosomal protein S23 [K02973]
  RpS24 (126988193): 40S ribosomal protein S24-like [K02974]
  RpS26 (126989697): 40S ribosomal protein S26-like [K02976]
  RpS27 (127008716): 40S ribosomal protein S27 [K02978]
  Rack1 (127005552): guanine nucleotide-binding protein subunit beta-2-like 1 [K14753]
  mRpS2 (127001795): 28S ribosomal protein S2, mitochondrial-like isoform X1 [K02967]
  mRpS5 (126985367): 28S ribosomal protein S5, mitochondrial-like [K02988]
  mRpS6 (126994525): probable 28S ribosomal protein S6, mitochondrial [K02990]
  mRpS7 (126992710): 28S ribosomal protein S7, mitochondrial-like [K02992]
  mRpS9 (126999385): 28S ribosomal protein S9, mitochondrial-like [K02996]
  mRpS10 (126991777): 28S ribosomal protein S10, mitochondrial-like [K02946]
  mRpS11 (127006355): 28S ribosomal protein S11, mitochondrial-like [K02948]
  126980696: 40S ribosomal protein S12, mitochondrial-like [K02950]
  mRpS14 (127000800): 28S ribosomal protein S14, mitochondrial-like [K02954]
  bonsai (126984500): 28S ribosomal protein S15, mitochondrial-like [K02956]
  mRpS16 (127008373): probable 28S ribosomal protein S16, mitochondrial [K02959]
  126994495: 28S ribosomal protein S17, mitochondrial-like [K02961]
  127005949: 28S ribosomal protein S17, mitochondrial-like [K02961]
  mRpS18A (126981844): 28S ribosomal protein S18a, mitochondrial-like [K02963]
  mRpS18C (126999489): 28S ribosomal protein S18c, mitochondrial-like [K02963]
  mRpS21 (126986654): 28S ribosomal protein S21, mitochondrial-like [K02970]
  mRpS18B (126996031): 28S ribosomal protein S18b, mitochondrial-like isoform X1 [K16174]
  mRpS22 (126997622): 28S ribosomal protein S22, mitochondrial-like [K17401]
  mRpS23 (126999972): 28S ribosomal protein S23, mitochondrial-like [K17402]
  mRpS24 (126987723): 28S ribosomal protein S24, mitochondrial-like [K17403]
  mRpS25 (126986173): probable 28S ribosomal protein S25, mitochondrial [K17404]
  126993984: probable 28S ribosomal protein S26, mitochondrial [K17405]
  126997974: probable 28S ribosomal protein S26, mitochondrial [K17405]
  127001934: uncharacterized protein LOC127001934 [K17406]
  127005403: 28S ribosomal protein S29, mitochondrial-like [K17408]
  mRpS30 (126985870): uncharacterized protein LOC126985870 [K17409]
  mRpS31 (127001779): 28S ribosomal protein S31, mitochondrial-like [K17410]
  mRpS33 (126981196): 28S ribosomal protein S33, mitochondrial-like [K17411]
  mRpS34 (126983654): 28S ribosomal protein S34, mitochondrial-like [K17412]
  126990351: 28S ribosomal protein S35, mitochondrial-like [K17413]
  127002985: 28S ribosomal protein S35, mitochondrial-like [K17413]
  126986746: alpha-ketoglutarate dehydrogenase component 4-like [K17414]
  RpL3 (126982463): 60S ribosomal protein L3-like [K02925]
  RpL4 (126996637): 60S ribosomal protein L4-A-like isoform X1 [K02930]
  RpL5 (127009706): 60S ribosomal protein L5-like [K02932]
  RpL6 (126980592): 60S ribosomal protein L6-like [K02934]
  RpL7 (127001899): 60S ribosomal protein L7-like [K02937]
  RpL7A (127007601): 60S ribosomal protein L7a-like [K02936]
  RpL8 (127006235): 60S ribosomal protein L8-like [K02938]
  RpL9 (127003540): 60S ribosomal protein L9-like [K02940]
  RpL10 (126988998): 60S ribosomal protein L10-like [K02866]
  RpL10Ab (126999013): 60S ribosomal protein L10a-like [K02865]
  RpL11 (126999382): 60S ribosomal protein L11-like [K02868]
  126996045: 60S ribosomal protein L12-like [K02870]
  RpL12 (127006925): 60S ribosomal protein L12-like [K02870]
  RpL13 (127008233): 60S ribosomal protein L13-like [K02873]
  RpL13A (126994703): 60S ribosomal protein L13a-like [K02872]
  RpL14 (126988187): uncharacterized protein LOC126988187 isoform X1 [K02875]
  RpL15 (126985242): 60S ribosomal protein L15 [K02877]
  RpL17 (126999958): 60S ribosomal protein L17-like [K02880]
  RpL18 (126985920): 60S ribosomal protein L18-like [K02883]
  RpL18A (127010129): 60S ribosomal protein L18a-like [K02882]
  RpL19 (127003079): 60S ribosomal protein L19-like [K02885]
  RpL21 (126982320): 60S ribosomal protein L21-like [K02889]
  127010075: 60S ribosomal protein L22-like [K02891]
  RpL23 (127005136): 60S ribosomal protein L23 [K02894]
  RpL24-like (126997677): probable ribosome biogenesis protein RLP24 [K02896]
  RpL24 (126999229): 60S ribosomal protein L24-like [K02896]
  RpL26 (127003559): 60S ribosomal protein L26-like [K02898]
  RpL27 (126996590): 60S ribosomal protein L27-like [K02901]
  RpL27A (127004370): 60S ribosomal protein L27a-like isoform X1 [K02900]
  RpL28 (127007892): 60S ribosomal protein L28-like [K02903]
  RpL29 (127008773): uncharacterized protein LOC127008773 [K02905]
  RpL31 (126996430): 60S ribosomal protein L31-like [K02910]
  RpL32 (126983782): 60S ribosomal protein L32-like [K02912]
  126985059: 60S ribosomal protein L34-like [K02915]
  126981118: 60S ribosomal protein L35-like [K02918]
  126992917: 60S ribosomal protein L35-like [K02918]
  RpL35A (127007386): 60S ribosomal protein L35a-like [K02917]
  RpL37A (127010396): 60S ribosomal protein L37a-like [K02921]
  RpL38 (126988058): 60S ribosomal protein L38 isoform X1 [K02923]
  RpL40 (127002425): ubiquitin-60S ribosomal protein L40 [K02927]
  RpL36A (126995843): 60S ribosomal protein L44-like isoform X1 [K02929]
  RpLP0 (127006959): 60S acidic ribosomal protein P0-like [K02941]
  RpLP1 (127000803): 60S acidic ribosomal protein P1-like [K02942]
  126987714: 60S acidic ribosomal protein P2-like [K02943]
  126999764: 60S acidic ribosomal protein P2-like [K02943]
  mRpL1 (127006971): 39S ribosomal protein L1, mitochondrial-like [K02863]
  mRpL2 (127004875): 39S ribosomal protein L2, mitochondrial-like [K02886]
  mRpL3 (126995562): 39S ribosomal protein L3, mitochondrial-like isoform X1 [K02906]
  126991640: 39S ribosomal protein L4, mitochondrial-like [K02926]
  127005692: 39S ribosomal protein L4, mitochondrial-like [K02926]
  mRpL9 (126990944): 39S ribosomal protein L9, mitochondrial-like [K02939]
  mRpL10 (126996476): 39S ribosomal protein L10, mitochondrial-like [K02864]
  mRpL11 (126988799): 39S ribosomal protein L11, mitochondrial-like [K02867]
  mRpL13 (127001942): 39S ribosomal protein L13, mitochondrial-like isoform X1 [K02871]
  mRpL14 (127009482): 39S ribosomal protein L14, mitochondrial-like [K02874]
  mRpL15 (127004630): 39S ribosomal protein L15, mitochondrial-like [K02876]
  mRpL16 (127003639): 39S ribosomal protein L16, mitochondrial-like [K02878]
  mRpL17 (127005840): 39S ribosomal protein L17, mitochondrial-like [K02879]
  126980762: 39S ribosomal protein L18, mitochondrial-like isoform X1 [K02881]
  126987475: 39S ribosomal protein L18, mitochondrial-like [K02881]
  126989517: 39S ribosomal protein L18, mitochondrial-like isoform X1 [K02881]
  126991353: 39S ribosomal protein L19, mitochondrial-like [K02884]
  126998952: 39S ribosomal protein L19, mitochondrial-like [K02884]
  mRpL20 (127001781): 39S ribosomal protein L20, mitochondrial-like [K02887]
  mRpL21 (127005187): 39S ribosomal protein L21, mitochondrial-like [K02888]
  mRpL22 (127006399): 39S ribosomal protein L22, mitochondrial-like [K02890]
  mRpL23 (127003526): 39S ribosomal protein L23, mitochondrial-like [K02892]
  mRpL24 (126982488): probable 39S ribosomal protein L24, mitochondrial [K02895]
  mRpL27 (127005797): 39S ribosomal protein L27, mitochondrial-like [K02899]
  126980256: 39S ribosomal protein L28, mitochondrial-like [K02902]
  126990819: 39S ribosomal protein L28, mitochondrial-like [K02902]
  mRpL30 (126985004): uncharacterized protein LOC126985004 [K02907]
  mRpL32 (126983315): 39S ribosomal protein L32, mitochondrial-like [K02911]
  mRpL35 (126985005): 39S ribosomal protein L35, mitochondrial-like [K02916]
  mRpL37 (126986297): 39S ribosomal protein L37, mitochondrial-like [K17418]
  mRpL38 (127008954): 39S ribosomal protein L38, mitochondrial-like [K17419]
  mRpL39 (126981561): 39S ribosomal protein L39, mitochondrial-like isoform X1 [K17420]
  mRpL40 (127005911): 39S ribosomal protein L40, mitochondrial-like [K17421]
  mRpL41 (126996462): 39S ribosomal protein L41, mitochondrial-like [K17422]
  mRpL42 (126986603): 39S ribosomal protein L42, mitochondrial-like [K17423]
  mRpL43 (127001939): 39S ribosomal protein L43, mitochondrial-like [K17424]
  126993451: LOW QUALITY PROTEIN: 39S ribosomal protein L44, mitochondrial-like [K17425; EC 3.1.26.-]
  127006834: 39S ribosomal protein L44, mitochondrial-like [K17425; EC 3.1.26.-]
  mRpL45 (126986625): probable 39S ribosomal protein L45, mitochondrial [K17426]
  mRpL46 (126995469): 39S ribosomal protein L46, mitochondrial-like [K17427]
  mRpL47 (127008634): 39S ribosomal protein L47, mitochondrial-like [K17428]
  mRpL48 (126998650): 39S ribosomal protein L48, mitochondrial-like [K17429]
  mRpL49 (127000796): probable 39S ribosomal protein L49, mitochondrial isoform X1 [K17430]
  mRpL50 (126999569): 39S ribosomal protein L50, mitochondrial-like [K17431]
  mRpL51 (126986412): 39S ribosomal protein L51, mitochondrial-like [K17432]
  mRpL53 (127003424): 39S ribosomal protein L53, mitochondrial-like [K17434]
  mRpL54 (126982275): 39S ribosomal protein L54, mitochondrial-like [K17435]
